A KEGG organism pathway
Organism: Staphylococcus muscae (Prokaryotes > Bacteria > Bacilli > Staphylococcus)
Projected from a reference pathway through KEGG orthologs, so not all of it need apply to this organism.

Reaction sequence 1 (genes listed for only part of it):
(1) D-Glyceraldehyde 3-phosphate + Pyruvate <=> 1-Deoxy-D-xylulose 5-phosphate. Pyruvate + D-Glyceraldehyde 3-phosphate <=> 1-Deoxy-D-xylulose 5-phosphate + CO2 (R05636, EC 2.2.1.7). Catalysed by 1-deoxy-D-xylulose-5-phosphate synthase: C7J88_02405.
(2) 1-Deoxy-D-xylulose 5-phosphate => 2-C-Methyl-D-erythritol 4-phosphate. 2-C-Methyl-D-erythritol 4-phosphate + NADP+ <=> 1-Deoxy-D-xylulose 5-phosphate + NADPH + H+ (R05688, EC 1.1.1.267). Catalysed by 1-deoxy-D-xylulose-5-phosphate reductoisomerase: C7J88_01180.
(3) 2-C-Methyl-D-erythritol 4-phosphate => 4-(Cytidine 5'-diphospho)-2-C-methyl-D-erythritol. 2-C-Methyl-D-erythritol 4-phosphate + CTP <=> 4-(Cytidine 5'-diphospho)-2-C-methyl-D-erythritol + Diphosphate (R05633, EC 2.7.7.60). Catalysed by 2-C-methyl-D-erythritol 4-phosphate cytidylyltransferase: ispD (C7J88_08070).
(4) 4-(Cytidine 5'-diphospho)-2-C-methyl-D-erythritol => 2-Phospho-4-(cytidine 5'-diphospho)-2-C-methyl-D-erythritol. 4-(Cytidine 5'-diphospho)-2-C-methyl-D-erythritol + ATP <=> 2-Phospho-4-(cytidine 5'-diphospho)-2-C-methyl-D-erythritol + ADP (R05634, EC 2.7.1.148). Catalysed by 4-diphosphocytidyl-2-C-methyl-D-erythritol kinase: C7J88_07820.
(5) 2-Phospho-4-(cytidine 5'-diphospho)-2-C-methyl-D-erythritol => 2-C-Methyl-D-erythritol 2,4-cyclodiphosphate. 2-Phospho-4-(cytidine 5'-diphospho)-2-C-methyl-D-erythritol <=> 2-C-Methyl-D-erythritol 2,4-cyclodiphosphate + CMP (R05637, EC 4.6.1.12). Catalysed by 2-C-methyl-D-erythritol 2,4-cyclodiphosphate synthase: C7J88_08075.
(6) 2-C-Methyl-D-erythritol 2,4-cyclodiphosphate => 1-Hydroxy-2-methyl-2-butenyl 4-diphosphate. 2-C-Methyl-D-erythritol 2,4-cyclodiphosphate + 2 Reduced ferredoxin <=> 1-Hydroxy-2-methyl-2-butenyl 4-diphosphate + H2O + 2 Oxidized ferredoxin (R08689, EC 1.17.7.1). Catalysed by (E)-4-hydroxy-3-methylbut-2-enyl-diphosphate synthase: C7J88_02235. Alternatively: 1-Hydroxy-2-methyl-2-butenyl 4-diphosphate + H2O + Oxidized flavodoxin <=> 2-C-Methyl-D-erythritol 2,4-cyclodiphosphate + Reduced flavodoxin (R10859, EC 1.17.7.3). Catalysed by (E)-4-hydroxy-3-methylbut-2-enyl-diphosphate synthase: C7J88_02235.
(7) 1-Hydroxy-2-methyl-2-butenyl 4-diphosphate => Isopentenyl diphosphate. 1-Hydroxy-2-methyl-2-butenyl 4-diphosphate + 2 Reduced ferredoxin + 2 H+ <=> Isopentenyl diphosphate + 2 Oxidized ferredoxin + H2O (R05884, EC 1.17.7.4). Catalysed by 4-hydroxy-3-methylbut-2-en-1-yl diphosphate reductase: C7J88_02205.
(8) Isopentenyl diphosphate <=> Dimethylallyl diphosphate. Reaction R01123. No gene is listed for this step.

Reaction sequence 2:
(1) Dimethylallyl diphosphate + Isopentenyl diphosphate => Geranyl diphosphate. Dimethylallyl diphosphate + Isopentenyl diphosphate <=> Diphosphate + Geranyl diphosphate (R01658, EC 2.5.1.1). Catalysed by geranylgeranyl diphosphate synthase, type II: C7J88_02400.
(2) Geranyl diphosphate + Isopentenyl diphosphate => trans,trans-Farnesyl diphosphate. Geranyl diphosphate + Isopentenyl diphosphate <=> Diphosphate + trans,trans-Farnesyl diphosphate (R02003, EC 2.5.1.10). Catalysed by geranylgeranyl diphosphate synthase, type II: C7J88_02400.
(3) trans,trans-Farnesyl diphosphate + Isopentenyl diphosphate => Geranylgeranyl diphosphate. trans,trans-Farnesyl diphosphate + Isopentenyl diphosphate <=> Diphosphate + Geranylgeranyl diphosphate (R02061, EC 2.5.1.29). Catalysed by geranylgeranyl diphosphate synthase, type II: C7J88_02400.

Further reactions:
  Acetyl-CoA <=> Acetoacetyl-CoA. 2 Acetyl-CoA <=> CoA + Acetoacetyl-CoA (R00238, EC 2.3.1.9). Catalysed by acetyl-CoA C-acetyltransferase: C7J88_08360.
  1-Hydroxy-2-methyl-2-butenyl 4-diphosphate => Dimethylallyl diphosphate. Dimethylallyl diphosphate + 2 Oxidized ferredoxin + H2O <=> 1-Hydroxy-2-methyl-2-butenyl 4-diphosphate + 2 Reduced ferredoxin + 2 H+ (R08210, EC 1.17.7.4). Catalysed by 4-hydroxy-3-methylbut-2-en-1-yl diphosphate reductase: C7J88_02205.
  trans,trans-Farnesyl diphosphate => di-trans,poly-cis-Undecaprenyl diphosphate. trans,trans-Farnesyl diphosphate + 8 Isopentenyl diphosphate <=> di-trans,poly-cis-Undecaprenyl diphosphate + 8 Diphosphate (R06447, EC 2.5.1.31). Catalysed by undecaprenyl diphosphate synthase: C7J88_01170.
  trans,trans-Farnesyl diphosphate => all-trans-Heptaprenyl diphosphate. trans,trans-Farnesyl diphosphate + 4 Isopentenyl diphosphate <=> all-trans-Heptaprenyl diphosphate + 4 Diphosphate (R09247, EC 2.5.1.30). Catalysed by heptaprenyl diphosphate synthase component 1: C7J88_02600; heptaprenyl diphosphate synthase component 2: C7J88_02610.

Compounds on the reference map, across all species:
Pyruvate; Acetyl-CoA; D-Glyceraldehyde 3-phosphate; Isopentenyl diphosphate; Dimethylallyl diphosphate; Acetoacetyl-CoA; Geranyl diphosphate; Geranylgeranyl diphosphate; (S)-3-Hydroxy-3-methylglutaryl-CoA; (R)-Mevalonate; trans,trans-Farnesyl diphosphate; (R)-5-Phosphomevalonate; (2E,6E)-Farnesol; (R)-5-Diphosphomevalonate; all-trans-Hexaprenyl diphosphate; cis-1,4-Polyisoprene; 2-trans,6-trans-Farnesal; all-trans-Nonaprenyl diphosphate; all-trans-Octaprenyl diphosphate; all-trans-Heptaprenyl diphosphate; Protein C-terminal S-farnesyl-L-cysteine; di-trans,poly-cis-Undecaprenyl diphosphate; Protein C-terminal S-farnesyl-L-cysteine methyl ester; Phytyl diphosphate; ditrans,polycis-Polyprenyl diphosphate; Polyprenol; 2-C-Methyl-D-erythritol 4-phosphate; 4-(Cytidine 5'-diphospho)-2-C-methyl-D-erythritol; 2-Phospho-4-(cytidine 5'-diphospho)-2-C-methyl-D-erythritol; 1-Deoxy-D-xylulose 5-phosphate; 2-C-Methyl-D-erythritol 2,4-cyclodiphosphate; 1-Hydroxy-2-methyl-2-butenyl 4-diphosphate; Isoprene; 2-cis,6-trans-Farnesyl diphosphate; all-trans-Decaprenyl diphosphate; trans,octacis-Decaprenyl diphosphate; Farnesylcysteine; 2-cis,6-cis-Farnesyl diphosphate; tritrans,heptacis-Undecaprenyl diphosphate; trans,polycis-Polyprenyl diphosphate; S-Farnesyl protein; trans,trans-Farnesyl phosphate; Isopentenyl phosphate; (R)-Mevalonate 3-phosphate; (R)-Mevalonate 3,5-bisphosphate; trans-Anhydromevalonate 5-phosphate

Name of this pathway: Terpenoid backbone biosynthesis - Staphylococcus muscae
KEGG pathway smus00900
Class: Metabolism > Metabolism of terpenoids and polyketides

Terpenoids, also known as isoprenoids, are a large class of natural products consisting of isoprene (C5) units. There are two biosynthetic pathways, the mevalonate pathway and the non-mevalonate pathway or the MEP/DOXP pathway, for the terpenoid building blocks: isopentenyl diphosphate (IPP) and dimethylallyl diphosphate (DMAPP). The action of prenyltransferases then generates higher-order building blocks: geranyl diphosphate (GPP), farsenyl diphosphate (FPP), and geranylgeranyl diphosphate (GGPP), which are the precursors of monoterpenoids (C10), sesquiterpenoids (C15), and diterpenoids (C20), respectively. Condensation of these building blocks gives rise to the precursors of sterols (C30) and carotenoids (C40). The MEP/DOXP pathway is absent in higher animals and fungi, but in green plants the MEP/DOXP and mevalonate pathways co-exist in separate cellular compartments. The MEP/DOXP pathway, operating in the plastids, is responsible for the formation of essential oil monoterpenes and linalyl acetate, some sesquiterpenes, diterpenes, and carotenoids and phytol. The mevalonate pathway, operating in the cytosol, gives rise to triterpenes, sterols, and most sesquiterpenes.

Related pathways:
  Glycolysis / Gluconeogenesis; Ubiquinone and other terpenoid-quinone biosynthesis; Cysteine and methionine metabolism
